D-galactose degradation I (Leloir pathway)

Organism: Oryza rufipogon
Source: OrufipogonCyc enzyme list, placed on PMN pathways by enzyme name (computationally predicted pathway/genome database)

Identifier: PWY-6317
Synonyms: Leloir pathway
Pathway class: Galactose Degradation
Linked pathways: β-D-galactopyranose -> lactose degradation III; α-D-glucopyranose 1-phosphate -> glucose and glucose-1-phosphate degradation; D-glucopyranose 6-phosphate -> glycolysis I (from glucose 6-phosphate)
Evidence in the reference record: experimental

Summary (from the reference record of this pathway):
Summary from MetaCyc: The enzymes of the Leloir pathway (here named galactose degradation I (Leloir pathway)) catalyze the conversion of D-galactose to the more metabolically versatile D-glucopyranose 6-phosphate. This pathway is required since galactose itself cannot be used for glycolysis directly. In most organisms five enzymes are required to catalyze this conversion: a galactose-1-epimerase, a galactokinase, a galactose-1-phosphate uridylyltransferase, a UDP-glucose 4-epimerase, and a β-phosphoglucomutase. Galactose-1-epimerase participates by producing the galactokinase substrate α-D-galactose from its β-anomer [PMID 8647345]. The only product of this pathway is β-D-glucose 6-phosphate. The other product, UDP-α-D-glucose, is consumed by galactose-1-phosphate uridylyltransferase, forming a cycle. The cycle requires an initial amount of UDP-α-D-glucose, which is produced by EC 2.7.7.9, UTP—glucose-1-phosphate uridylyltransferase. The only difference between this pathway and the one described in D-galactose degradation V (Leloir pathway) is at the end of the pathway. Here α-D-glucose 1-phosphate first mutarotates spontaneously to form β-D-glucose 1-phosphate, which is converted to β-D-glucose 6-phosphate by EC 5.4.2.6, β-phosphoglucomutase. In D-galactose degradation V (Leloir pathway) α-D-glucose 1-phosphate is converted directly to D-glucopyranose 6-phosphate by the action of EC 5.4.2.2, phosphoglucomutase (α-D-glucose-1,6-bisphosphate-dependent) or EC 5.4.2.5, phosphoglucomutase (glucose-cofactor).

Steps:
1. UDP-α-D-galactose <=> UDP-α-D-glucose (EC 5.1.3.2; UDPGLUCEPIM-RXN)
   enzyme: UDP-glucose 4-epimerase, encoded by ORUFI09G18460, ORUFI01G11100, ORUFI08G14470, ORUFI05G30110, ORUFI09G06080
   follows step 4
2. β-D-galactopyranose => α-D-galactopyranose (EC 5.1.3.3; ALDOSE1EPIM-RXN)
   enzyme: aldose 1-epimerase, encoded by ORUFI10G02720, ORUFI02G22720, ORUFI04G16190, ORUFI04G16210, ORUFI03G20120, ORUFI09G00440
3. α-D-galactopyranose + ATP => H+ + α-D-galactose 1-phosphate + ADP (EC 2.7.1.6; GALACTOKIN-RXN)
   enzyme: galactokinase, encoded by ORUFI03G41660
4. UDP-α-D-glucose + α-D-galactose 1-phosphate => UDP-α-D-galactose + α-D-glucopyranose 1-phosphate (EC 2.7.7.12; GALACTURIDYLYLTRANS-RXN)
   no enzyme is linked to this step in the database
   follows step 1
5. α-D-glucopyranose 1-phosphate <=> D-glucopyranose 6-phosphate (EC 5.4.2.2; PHOSPHOGLUCMUT-RXN)
   enzyme: phosphoglucomutase, encoded by ORUFI10G04850, ORUFI06G15940, ORUFI07G12950, ORUFI03G33060

Genes (16): ORUFI09G18460, ORUFI01G11100, ORUFI08G14470, ORUFI05G30110, ORUFI09G06080, ORUFI10G02720, ORUFI02G22720, ORUFI04G16190, ORUFI04G16210, ORUFI03G20120, ORUFI09G00440, ORUFI03G41660, ORUFI10G04850, ORUFI06G15940, ORUFI07G12950, ORUFI03G33060
